# Integrated stress response (ISR) signaling pathway - Pectobacterium versatile
KEGG pathway pvz04156
Organism: Pectobacterium versatile (Prokaryotes > Bacteria > Enterobacteria > Pectobacterium)
Projected from a reference pathway through KEGG orthologs, so not all of it need apply to this organism.
Class: Cellular Processes > Cell growth and death

Genes
- dnaK (OA04_39280): chaperone protein DnaK [K04043]
- groEL (OA04_05890): molecular chaperone GroEL [K04077; EC 5.6.1.7]
- htpG (OA04_12280): heat shock protein 90 [K04079]
- chaC (OA04_20040): cation transport protein [K07232; EC 4.3.2.7]
